L-nicotianamine biosynthesis

Organism: Zea mays CML69
Source: MaizeGDB_E2P2_CML69 E2P2 pathway table (computationally predicted pathway/genome database)

Identifier: PWY-5957
Synonyms: NA biosynthesis
Pathway class: Secondary Metabolite Biosynthesis
Evidence in the reference record: experimental
References: PMID 14690510

Summary (from the reference record of this pathway):
L-nicotianamine (NA) is ubiquitous throughout the plant kingdom acting as general chelator and is implicated in the maintenance of Fe homeostasis. Several studies have shown that L-nicotianamine is involved in long distance transport of metal ions and is directly associated with the regulation of metal transfer within cells [PMID 12782722]. L-nicotianamine is present in all plant organs but is never secreted out. Thus, NA has a physiological role in iron-trafficking internally [PMID 10069850]. Studies with transgenic Nicotiana tabacum plants have shown that L-nicotianamine affects flower morphogenesis at very low concentrations, normal flower development requires higher NA concentrations. L-nicotianamine and iron are required for normal flower development [PMID 12782722].

Reactions in order:
1. S-adenosyl-L-methionine => 3 H+ + L-nicotianamine + 3 S-methyl-5'-thioadenosine (EC 2.5.1.43; 2.5.1.43-RXN)
   enzyme: nicotianamine synthase, encoded by Zm00020ab015110, Zm00020ab053550, Zm00020ab221330, Zm00020ab335640, Zm00020ab401680, Zm00020ab401750, Zm00020ab401770, Zm00020ab401790

Genes (8): Zm00020ab015110, Zm00020ab053550, Zm00020ab221330, Zm00020ab335640, Zm00020ab401680, Zm00020ab401750, Zm00020ab401770, Zm00020ab401790
